Organism: Corynebacterium phocae. Proteins placed by automatic annotation (unreviewed entries).

Member: coproporphyrinogen III oxidase (coproporphyrin-forming) (EC 1.3.3.15). Genes: CPHO_01680 (A0A1L7D148)
  coproporphyrinogen III + 3 O2 = coproporphyrin III + 3 H2O2 [RHEA:43436]
Member: coproporphyrin ferrochelatase (EC 4.99.1.9). Genes: cpfC (CPHO_05965, A0A1L7D3C9)
  Fe-coproporphyrin III + 2 H(+) = coproporphyrin III + Fe(2+) [RHEA:49572]

Pathway: protoheme biosynthesis (porphyrin-containing compound metabolism) in Corynebacterium phocae.
